Organism: Fragaria vesca
Source: MapMan bin assignment (PLAZA 5.0)

Genes assigned to this bin (3):
- FvH4_3g16600
- FvH4_6g15372
- FvH4_3g33632

MapMan bin: Multi-process regulation > Rop-GTPase regulatory system > ROP GTPase effector activities > GTPase effector (RIP)
Identifier: 27.4.5.1
Parent bin: Multi-process regulation > Rop-GTPase regulatory system > ROP GTPase effector activities
